Lipid IV(A) biosynthesis in Ramlibacter lithotrophicus

Class: Glycolipid biosynthesis. Proteins placed by automatic annotation (unreviewed entries).

Sub-pathway: lipid IV(A) from (3R)-3-hydroxytetradecanoyl-[acyl-carrier-protein] and UDP-N-acetyl-alpha-D-glucosamine
Step 1 of 6: acyl-[acyl-carrier-protein]--UDP-N-acetylglucosamine O-acyltransferase (EC 2.3.1.129). Genes: lpxA (RAMLITH_03800, A0A7X6DD52)
  a (3R)-hydroxyacyl-[ACP] + UDP-N-acetyl-alpha-D-glucosamine = a UDP-3-O-[(3R)-3-hydroxyacyl]-N-acetyl-alpha-D-glucosamine + holo-[ACP] [RHEA:67812]
Step 2 of 6: UDP-3-O-acyl-N-acetylglucosamine deacetylase (EC 3.5.1.108). Genes: lpxC (RAMLITH_10440, A0A7X6DFJ4)
  a UDP-3-O-[(3R)-3-hydroxyacyl]-N-acetyl-alpha-D-glucosamine + H2O = a UDP-3-O-[(3R)-3-hydroxyacyl]-alpha-D-glucosamine + acetate [RHEA:67816]
Step 4 of 6: UDP-2,3-diacylglucosamine diphosphatase (EC 3.6.1.54). Genes: lpxH (RAMLITH_08450, A0A7X6DEX9)
  UDP-2-N,3-O-bis[(3R)-3-hydroxytetradecanoyl]-alpha-D-glucosamine + H2O = 2-N,3-O-bis[(3R)-3-hydroxytetradecanoyl]-alpha-D-glucosaminyl 1-phosphate + UMP + 2 H(+) [RHEA:25213]
Step 6 of 6: tetraacyldisaccharide 4'-kinase (EC 2.7.1.130). Genes: lpxK (RAMLITH_02640, A0A7X6DCQ4)
  a lipid A disaccharide + ATP = a lipid IVA + ADP + H(+) [RHEA:67840]
